Protein homeostasis > protein quality control > mitochondrial Hsp70 chaperone system > co-chaperone (Hsp40)
Cardamine hirsuta, MapMan bin assignment (PLAZA 5.0)

Identifier: 19.1.3.2
Parent bin: Protein homeostasis > protein quality control > mitochondrial Hsp70 chaperone system

Genes assigned to this bin (3):
- CARHR027700
- CARHR184280
- CARHR258390
